Exchange/demand reaction in Clostridium citroniae WAL 17108
Subsystem of AGORA2 Clostridium citroniae WAL 17108, a genome-scale metabolic model of Clostridium citroniae WAL 17108, version 2.01. It holds 484 reactions and 118 genes.

- ATP + H2O → ADP + H+ + phosphate in the cytosol. Demand for ATP, Cytosolic, no gene assigned.
- → DNA replication in the cytosol. DNA replication, encoded by (g.27477.CDS.3915 or g.27477.CDS.783 or g.27477.CDS.2352) and (g.27477.CDS.4917 or g.27477.CDS.183 or g.27477.CDS.2055) and g.27477.CDS.2691 and g.27477.CDS.6019 and (g.27477.CDS.164 or g.27477.CDS.925 or g.27477.CDS.5349 or g.27477.CDS.878) and unknown gene and (g.27477.CDS.363 or g.27477.CDS.1800) and (g.27477.CDS.281 or g.27477.CDS.2063 or g.27477.CDS.1943) and g.27477.CDS.5466 and (g.27477.CDS.1661 or g.27477.CDS.1991) and unknown gene and g.27477.CDS.2562 and g.27477.CDS.3992 and g.27477.CDS.5974 and g.27477.CDS.76 and g.27477.CDS.5522 and (g.27477.CDS.3869 or g.27477.CDS.3573) and g.27477.CDS.6025 and (g.27477.CDS.5921 or g.27477.CDS.119 or g.27477.CDS.2428) and g.27477.CDS.909 and g.27477.CDS.5881 and g.27477.CDS.5796 and unknown gene.
- → Protein biosynthesis in the cytosol. Protein biosynthesis, encoded by g.27477.CDS.5275 and g.27477.CDS.3119 and g.27477.CDS.652 and unknown gene and g.27477.CDS.5145 and g.27477.CDS.5141 and g.27477.CDS.5437 and g.27477.CDS.1119 and g.27477.CDS.5333 and g.27477.CDS.4364 and g.27477.CDS.5351 and g.27477.CDS.1941 and g.27477.CDS.5914 and g.27477.CDS.2510 and g.27477.CDS.5890 and g.27477.CDS.5188 and g.27477.CDS.5931 and g.27477.CDS.5968 and g.27477.CDS.5911 and g.27477.CDS.5987 and (g.27477.CDS.632 or g.27477.CDS.474) and g.27477.CDS.5301 and g.27477.CDS.5119 and g.27477.CDS.5746 and g.27477.CDS.5662 and unknown gene and g.27477.CDS.3118 and g.27477.CDS.779 and unknown genes and g.27477.CDS.368 and g.27477.CDS.5860 and g.27477.CDS.5822 and g.27477.CDS.6058 and unknown gene and g.27477.CDS.4027 and g.27477.CDS.5609 and unknown gene and g.27477.CDS.1477 and g.27477.CDS.2746 and g.27477.CDS.5148 and g.27477.CDS.5498 and g.27477.CDS.6085 and unknown gene and g.27477.CDS.3658 and g.27477.CDS.348 and g.27477.CDS.3771 and g.27477.CDS.1083 and g.27477.CDS.5819 and g.27477.CDS.5432 and g.27477.CDS.5442 and unknown gene and g.27477.CDS.600 and g.27477.CDS.3014 and g.27477.CDS.2972 and g.27477.CDS.5763 and g.27477.CDS.5416 and unknown gene and g.27477.CDS.5785 and g.27477.CDS.5876 and unknown gene and g.27477.CDS.5562 and g.27477.CDS.2511 and g.27477.CDS.5023 and g.27477.CDS.4805 and g.27477.CDS.5551 and (g.27477.CDS.2628 or g.27477.CDS.1225) and g.27477.CDS.3042 and g.27477.CDS.5197 and g.27477.CDS.5564 and unknown gene and g.27477.CDS.3607 and g.27477.CDS.5855 and g.27477.CDS.3933 and g.27477.CDS.197 and g.27477.CDS.5418 and g.27477.CDS.449.
- → RNA transcription in the cytosol. RNA transcription, encoded by g.27477.CDS.2618 and g.27477.CDS.5294 and unknown gene and g.27477.CDS.3945 and g.27477.CDS.4671 and g.27477.CDS.4997 and g.27477.CDS.4986 and (g.27477.CDS.3187 or g.27477.CDS.5994 or g.27477.CDS.713 or g.27477.CDS.5690) and g.27477.CDS.3712 and (g.27477.CDS.2520 or g.27477.CDS.161) and g.27477.CDS.5079 and g.27477.CDS.5687 and g.27477.CDS.2682.
Boundary reactions, cytosol, leaves the system: 5-Methylthio-D-ribose; Hydroquinone; Sodium; L-homocysteine; teichuronic acid (GlcA + GalNac, 45 repeating unit); [ThiS protein].
Boundary reactions, cytosol, both ways: 4,5-dihydroxy-2,3-pentanedione; Produced biomass; Peptidoglycan polymer (n-1 subunits); Thiocarboxy-[ThiS protein].
Boundary reactions, extracellular space, both ways: 12-Dehydrocholate; (S)-propane-1,2-diol; 1-hydroxy S-ibuprofen; 1-hydroxy S-ibuprofen-glucuronide; 1-OH-midazolam-glucuronide; 1-OH-midazolam; 2-Dehydro-3-deoxy-D-gluconate; 2-hydroxy-atorvastatin-acid / ortho-hydroxy-atorvastatin acid; 2-hydroxy-atorvastatin-acyl-glucuronide; 2-hydroxy-atorvastatin-lactone / ortho-hydroxy-atorvastatin lactone; 2-hydroxy-atorvastatin-lactone-glucuronide; 2-hydroxy-S-ibuprofen; 2-hydroxy S-ibuprofen-glucuronide; 2-Hydroxycarbamazepine; 2-Hydroxy Carbamazepine Glucuronide; 2-Hydroxymetronidazole; 2-Hydroxymetronidazole Glucuronide; (3,4-dihydroxyphenyl)acetate; 3-hydroxy S-ibuprofen; 3-hydroxy S-ibuprofen-glucuronide; 3-Hydroxyphenylacetate; 3-methoxy-acetaminophen; 3-methyl-2-oxopentanoate; 3-Hydroxycarbamazepine; 3-Hydroxy Carbamazepine Glucuronide; 3-Hydroxydesloratadine; 3-Hydroxydesloratadine Glucuronide; 3-Hydroxy N-Desethylamiodarone (3-Hydroxy_MDEA) (M8); 3-Hydroxy N-Desethylamiodarone Glucuronide (3-Hydroxy_MDEA_Glc) (M15); 3-Hydroxymorphinan; 3-Hydroxymorphinan O-Glucuronide; 4-Aminobenzoate; 4-Amino-5-hydroxymethyl-2-methylpyrimidine; 4-Dehydroxytempol; 4-Dehydroxytempol 1-O-Glucuronide; 4-OH-midazolam-glucuronide; 4-Hydroxydiclofenac; 4-Hydroxydiclofenac Glucuronide; 4-Hydroxybenzyl Ketoprofen; 4-Hydroxybenzyl Ketoprofen Glucuronide; 4-Hydroxy Levamisole (M1); 4-Hydroxy Levamisole Glucuronide; 4-Hydroxymethamphetamine; 4-Hydroxymethamphetamine Glucuronide; 4-Hydroxypropanolol; 4-Hydroxypropranolol Glucuronide; 4-Hydroxytriazolam; 4-Hydroxy Triazolam Glucuronide; 4-Hydroxyvoriconazole; 4-Hydroxyvoriconazole Glucuronide; 4-OH-midazolam; 5-Hydroxy-Sulfapyridine; 5-Hydroxy-Sulfapyridine-O-Glucuronide; 5-hydroxy-fluvastatin; 5-hydroxy-fluvastatin-glucuronide; 6-beta-OH-gliclazide; 6-beta-OH-gliclazide-glucuronide; 6-hydroxy-fluvastatin; 6-hydroxy-fluvastatin-glucuronide; 7-beta-OH-gliclazide; 7-beta-OH-gliclazide-glucuronide; 7-hydroxy-Efavirenz; 7-hydroxy-Efavirenz Glucuronide; 8,14-Dihydroxyefavirenz; 8,14-Dihydroxyefavirenz Glucuronide; 8-hydroxy-Efavirenz; 8-hydroxy-Efavirenz Glucuronide; Citrate-Mg; L-cysteate(1-); N-Hydroxylated Phenacetin; N-Hydroxylated Phenacetin Glucuronide; R-6-Hydroxywarfarin; R-6-Hydroxywarfarin Glucuronate; R-7-Hydroxywarfarin; R-7-Hydroxy Warfarin Glucuronate; R-8-Hydroxywarfarin; R-8-Hydroxywarfarin Glucuronate; S-4-Hydroxywarfarin; S-4-Hydroxywarfarin Glucuronate; S-6-Hydroxywarfarin; S-6-Hydroxywarfarin Glucuronate; Acetate; Acetyl 4-Aminobenzoylglycine; Acetyl 4-Aminobenzoylglycine Glucuronide; Acetaldehyde; N-acetyl-D-glucosamine; acetaminophen/ paracetamol; Acetaminophen Glucuronide; Acetaminophen glucuronide; Adenosylcobalamin; L-alanyl-L-aspartate; L-alanyl-L-glutamine; L-alanyl-L-glutamate; L-alanylglycine; L-alanyl-L-histidine; L-alanyl-L-leucine; L-alanyl-L-threonine; Allantoin; 4-Hydroxyalprazolam; 4-Hydroxyalprazolam Glucuronide; Alpha-Hydroxyalprazolam; Alpha-Hydroxyalprazolam Glucuronide; Desmethylalfentanil (AM14); Desmethylalfentanil Glucuronide (AM14 Glucuronide); AM1c (cyclosporine); AM1c-glucuronide (cyclosporine); N-(4-Hydroxyphenyl)Propanamide (AM5); N-(4-Hydroxyphenyl)Propanamide Glucuronide (AM5 Glucuronide); Desmethylnoralfentanil (AM6); Desmethylnoralfentanil Glucuronide (AM6 Glucuronide); Amiodarone; Carboxylamiodarone (M12); Carboxylamiodarone Glucuronide (M19); Amiodarone Glucuronide (M16); 4-Aminobenzoylglycine; 4-Aminobenzoylglycine Glucuronide; Oxidation Product Of M3 M6; Amantadine M6 Glucuronide; L-arabinose; Arabinotriose; Arbutin; L-arginine; Arsenobetaine; atorvastatin-acid; atorvastatin-acyl-glucuronide / G2; atorvastatin-ether-glucuronide -G1; atorvastatin-lactone; atorvastatin-lactone-ether-glucuronide / G3; (R)-3-hydroxybutyrate; (Bis-(P-Hydroxyphenyl)-Pyridyl-2-Methane; Bis-(P-Hydroxy-Phenyl)-Pyridyl-2-Methane Glucuronide; BILR 355; BILR M10; BILR M12; BILR M14; BILR M15; BILR M16; BILR M7; Bosentan; Bosentan Glucuronide; Biotin; Butyrate; butanesulfonate; benzoate; Benzoic Acid Glucuronide; calcium(2+); S-carboxy ibuprofen; S-carboxy ibuprofen glucuronide; Cob(I)alamin; Cob(II)alamin.
Boundary reactions, extracellular space, both ways: Carbamazepine; Carbamazepine Glucuronide; Cadmium; CD6168; CD6168 Glucuronide; cellobiose; L-cysteinylglycine; Chloramphenicol; Chloramphenicol 3-Glucuronide; Choline; Cholate; Citrate; Chloride; Celecoxib; Carboxycelecoxib; Carboxycelecoxib Glucuronide; Celecoxib Glucuronide; Clopidogrel Carboxylic Acid; Clopidogrel Acyl-Beta-D-Glucuronide; Carbon dioxide; Co2+; chromate; cerivastatin-M1; cerivastatin-M23; cytosine; Cu2+; cerivastatin-M1-glucuronide; cerivastatin-M23-glucuronide; Deaminated Amiodarone (M5); Deaminated Amiodarone Glucuronide (M14); Diclofenac; Diclofenac Acyl Glucuronide; Di-N-Desethylamiodarone (DDEA); Di-N-Desethylamiodarone Glucuronide Conjugate (DDEA_Glc); Desmethylastemizole; Desmethylastemozole Glucuronide; Gemcitabine; 2,2-Difluorodeoxyuridine; Digoxin; Digoxin 16-Glucuronide; Deleobuvir; Deleobuvir Glucuronide; 5-O-Desmethyl Donepezil; 6-O-Desmethyldonepezil; Donepezil Metabolite M11; Donepezil Metabolite M12; Donepezil Metabolite M13; Donepezil Metabolite M14; Donepezil Metabolite M9; Etravarine Dihydroxylated (M4, M5, M6); Etravarine Dihydroxylated Glucuronide; Dihydroxyvoriconazole; Dihydroxyvoriconazole Glucuronide; 2-deoxy-D-ribose; Dextrorphan; Dextrorphan O-Glucuronide; Efavirenz; Efavirenz Glucuronide; Eltrombopag; Eltrombopag Glucuronide (M2); Eltrombopag M3 (Glucuronide Conjugate); Eltrombopag M4 (Glucuronide Conjugate); Estradiol c; Estriol c; Estrone cytosol; Ethanolamine; ethanesulfonate; Ethanol; Ezetimibe; Ezetimibe Glucuronide; Fe2+; Fe3+; Folate; Formate; D-Fructose; Fumarate; fluvastatin; fluvstatin-glucuronide; des-isopropyl-dihydro-fluvastatin-tetranor; des-isopropyl-dihydro-fluvastatin-tetranor-glucuronide; D-Galactose; galactitol; D-Glucosamine; glucuronide-conjugate of 3-methoxy-acetaminophen; D-glucose; D-glucuronate; L-glutamine; Galantamine; Galantamine Glucuronide; L-glutamate; Glycyl-L-asparagine; Glycyl-L-aspartate; glycine betaine; Glycerol; Glycerol 3-phosphate; Gly-Cys; Glycyl-L-glutamine; Glycyl-L-glutamate; Glycylleucine; Glycyl-L-methionine; Glycylphenylalanine; Glycylproline; Glycyl-L-tyrosine; Gemfibrozil; Gemfibrozil 1-O-Beta-Glucuronide; Gemfibrozil M1 (4-Ring Hydroxylated Metabolite); Gemfibrozil M2 (Benzyl Alcohol Metabolite); Gemfibrozil M3 (Benzoic Acid Metabolite); M3 Glucuronide; M2 Glucuronide; M1 Glucuronide; glucuronide-thiomethyl-acetaminophen conjugate; Guanine; proton; Hydrogen; Water; hexanesulfonate; Hg2+; Hesperetin; Hesperetin 3,7-Diglucuronide; Hesperetin 3-O-Glucuronide (Aglycone Of Hesperidin); Hesperetin 3-O-Sulfate; Hesperetin 3-O-Glucuronide 7-Sulfate; Hesperetin 7-O-Glucuronide (Aglycone Of Hesperidin); Hesperetin 7-O-Sulfate; Hesperetin 7-O-Glucuronide 3-Sulfate; Hypoxanthine; ibuprofen-S; ibuprofen acyl glucuronide; L-isoleucine; Indomethacin; Indomethacin Glucuronide; Indole; Indinavir; Indanyl Glucuronide M1; Isethionic acid; Isosorbide 5-Mononitrate; Isosorbide 5-Mononitrate 2-Beta-D-Glucuronide; potassium; Ketoprofen (2-(3-Benzoylphenyl)Propionic Acid); Ketoprofen Glucuronide; Lactulose; Lactose; L-leucine; Losartan-E3174/ losartan-M6; Losartan; Losartan-N1-glucuronide; Losartan-M4 (glucuronide derivative); Losartan-N2-glucuronide / Losartan-M7; Maltose.
Boundary reactions, extracellular space, both ways: Maltohexaose; maltotriose; D-Mannose; mannotriose (beta-1,4); Midazolam; Midazolam Glucuronide; Midazolam-Glucuronide; Melibiose; D-Methionine; L-methionine; L-methionyl-L-alanine; L-Methionine Sulfoxide; magnesium; Misonidazole; Misonidazole Glucuronide; Mn2+; D-Mannitol; 3-(n-Morpholino)Propanesulfonic Acid; Menaquinone 8; Morphine; Morphine 3-Glucuronide; Morphine 6-Glucuronide; methanesulfonate; Metronidazole; Metronidazole Beta-D-Glucuronide; Sodium; Nicotinate; Ammonium; Nitrate; Nisoldipine (M5); Nisoldipine (M5) Glucuronide; Norverapamil; Norverapamil Glucuronide; O2; octadecanoate (n-C18:0); O-Desmethylepigalantamine; O-Desmethylepigalantamine Glucuronide; O-Desmethylgalantamine; O-Desmethylgalantamine Glucuronide; Etravarine Monohydroxylated (M1, M2, M3); Etravarine Monohydroxylated Glucuronide (M7); P-Hydroxyphenobarbital; Phenobarbital O-Glucuronide; Ornithine; Lead; p-Cresol; L-phenylalanine; Protoheme; p-hydroxyphenylpropionic acid; 3-(3-Hydroxyphenyl)Propionate Glucuronide; Phenacetin Glucuronide; hydrogenphosphate; (R)-Pantothenate; Diphosphate; L-proline; Probenecid; Probenecid Acyl Beta-D-Glucuronide; Prontosil; Prontosil Glucuronide; Propranolol; Propranolol Glucuronide; Paroxetine Mi; Paroxetine Mii; Paroxetine Mii Glucuronide; Paroxetine Mi Glucuronide; Putrescine; pitavastatin; pitavastatin-glucuronide; pravastatin; pravastatin glucuronide; Pyridoxamine; Pyridoxal; Pyridoxine; R406; Lactam N-Glucuronide Of R406; R529; Glucuronide R529; Regorafenib; Repaglinide; Repaglinide Acyl-Beta-D-Glucuronide; D-ribose; Riboflavin; L-Rhamnose; SKF 104557 (N-Despropyl Ropinirole); SKF 104557 Carbamyl Glucuronide; SKF 96990; SKF 96990 Glucuronide; Hydroxy Ropinirole; SKF 89124 Glucuronide; rosuvastatin; rosuvastatin-glucuronide; Salicin; Sb-611855 (Intermediate Of M3); Sb_Y (Intermediate Of M4); D-glucitol; SCH 488128; SCH 57871; SCH 57871 Glucuronide; Nw 1689 (N-Dealkylated Safinamide); Nw 1689 Acyl Glucuronide; Sulfathiazole; Sulfathiazole Glucuronide; Siroheme; simvastatin-acyl-glucuronide; 2-Sulfamoylacetylphenol; 2-Sulfamoylacetylphenol Glucuronide; simvastatin dihydroxy acid form; SN-38; SN38 glucuronide; sulfate; Spermidine; Sulfinpyrazone; Sulfinpyrazone Glucuronide; Sulfinpyrazone Sulfone; Sulfinpyrazone Sulfone Glucuronide; Sitagliptin; Sitagliptin M3 (Ether Glucuronide Conjugate Of A Hydroxylated Derivative); Sitagliptin M4 (N-Carbomyl Glucuronide Conjugate); Stachyose; Succinate; Sucrose; sulfoacetate; N-(2-Methyl-3-Chlorophenyl)-Anthranilic Acid; Taurine; Troglitazone; Troglitazone Glucuronide; Thiamin; L-threonine; thiomethyl-sulphoxide-conjugate-acetaminophen; Tolfenamic Acid; Tolfenamic Acid 1A; Tolfenamic Acid 1B; Tolfenamic Acid 1X; Tolfenamic Acid 2; Tolfenamic Acid 2A; Tolfenamic Acid 3; Tolfenamic Acid 4; N-(2-Hydroxymethyl-3-Chlorophenyl)-Anthranilic Acid; N-(2-Hydroxymethyl-3-Chloro-4-Hydroxyphenyl)-Anthranilic Acid; N-(2-Formyl-3-Chlorophenyl) Anthranilic Acid; N-(2-Methyl-3- Chloro-4-Hydroxyphenyl)-Anthranilic Acid; Tolfenamic Acid M4A; N-(2-Methyl-3-Chloro-5-Hydroxyphenyl)-Anthranilic Acid; Tolfenamic Acid M5A; Tolfenamic Acid M5B; N-(2-Carboxy-3-Chlorophenyl)-Anthranilic Acid; N-(2-Methyl-3-Chloro-4-Metoxyphenyl)-Anthranilic Acid; Telmisartan; Telmisartan Glucuronide; trimethylamine.
Boundary reactions, extracellular space, both ways: thiomethyl-conjugate-acetaminophen; Tolcapone; Tolcapone N-Acetyl Amino Metabolite; Tolcapone N-Acetyl Amino Glucuronide; Tolcapone Amine Derivative; Tolcapone Amine Glucuronide; Tolcapone 3-Beta-D-Glucuronide; Tempol 1-O-Glucuronide And 4-O-Glucoside; Tempol 4-O-Glucoside; Tempol 4-O-Glucuronide; Tempol Hydroxylamine; Trehalose; L-tryptophan; thiomethyl-sulphoxide-acetaminophen-glucuronide; uracil; Urea; L-valine; Xanthine; aldehydo-D-xylose; Zinc.